L-alanine degradation via dehydrogenase pathway in Micromonospora violae

Class: Amino-acid degradation. Proteins placed by automatic annotation (unreviewed entries).

Sub-pathway: NH(3) and pyruvate from L-alanine
Step 1 of 1: alanine dehydrogenase (EC 1.4.1.1). Genes: EV382_0952 (A0A4Q7U9Y6)
  L-alanine + NAD(+) + H2O = pyruvate + NH4(+) + NADH + H(+) [RHEA:18405]
